# KEGG_THIOREDOXIN_REDUCTASE_(NADPH)

Organism: Populus trichocarpa
Source: PlantGSEA

thioredoxin reductase (NADPH)

Genes (3):
- Potri.006G049100
- Potri.011G145100
- Potri.001G456800
